# Aminoacyl-tRNA biosynthesis - Slackia heliotrinireducens
KEGG pathway shi00970
Organism: Slackia heliotrinireducens (Prokaryotes > Bacteria > Actinomycetota > Slackia)
Genes are placed on KEGG's reference pathway by orthology. The organism may not use every step.
Class: Genetic Information Processing > Translation

[Reactions]
- L-Tyrosine => L-Tyrosyl-tRNA(Tyr). ATP + L-Tyrosine + tRNA(Tyr) <=> AMP + Diphosphate + L-Tyrosyl-tRNA(Tyr) (R02918, EC 6.1.1.1). Catalysed by tyrosyl-tRNA synthetase: Shel_08370.
- L-Alanine => L-Alanyl-tRNA. ATP + L-Alanine + tRNA(Ala) <=> AMP + Diphosphate + L-Alanyl-tRNA (R03038, EC 6.1.1.7). Catalysed by alanyl-tRNA synthetase: Shel_07800.
- L-Arginine => L-Arginyl-tRNA(Arg). ATP + L-Arginine + tRNA(Arg) <=> AMP + Diphosphate + L-Arginyl-tRNA(Arg) (R03646, EC 6.1.1.19). Catalysed by arginyl-tRNA synthetase: Shel_01700.
- L-Asparagine => L-Asparaginyl-tRNA(Asn). ATP + L-Asparagine + tRNA(Asn) <=> AMP + Diphosphate + L-Asparaginyl-tRNA(Asn) (R03648, EC 6.1.1.22). Catalysed by asparaginyl-tRNA synthetase: Shel_04580.
- L-Asparaginyl-tRNA(Asn) => L-Aspartyl-tRNA(Asn). L-Asparaginyl-tRNA(Asn) + L-Glutamate + Orthophosphate + ADP <=> L-Aspartyl-tRNA(Asn) + L-Glutamine + ATP + H2O (R04212, EC 6.3.5.6). Catalysed by aspartyl-tRNA(Asn)/glutamyl-tRNA(Gln) amidotransferase subunit A: Shel_21770; aspartyl-tRNA(Asn)/glutamyl-tRNA(Gln) amidotransferase subunit B: Shel_21760; aspartyl-tRNA(Asn)/glutamyl-tRNA(Gln) amidotransferase subunit C: Shel_21780.
- L-Cysteine => L-Cysteinyl-tRNA(Cys). ATP + L-Cysteine + tRNA(Cys) <=> AMP + Diphosphate + L-Cysteinyl-tRNA(Cys) (R03650, EC 6.1.1.16). Catalysed by cysteinyl-tRNA synthetase: Shel_19450.
- Glutaminyl-tRNA => L-Glutamyl-tRNA(Gln). Glutaminyl-tRNA + L-Glutamate + Orthophosphate + ADP <=> L-Glutamyl-tRNA(Gln) + L-Glutamine + ATP + H2O (R03905, EC 6.3.5.7). Catalysed by aspartyl-tRNA(Asn)/glutamyl-tRNA(Gln) amidotransferase subunit A: Shel_21770; aspartyl-tRNA(Asn)/glutamyl-tRNA(Gln) amidotransferase subunit B: Shel_21760; aspartyl-tRNA(Asn)/glutamyl-tRNA(Gln) amidotransferase subunit C: Shel_21780.
- Glycine => Glycyl-tRNA(Gly). ATP + Glycine + tRNA(Gly) <=> AMP + Diphosphate + Glycyl-tRNA(Gly) (R03654, EC 6.1.1.14). Catalysed by glycyl-tRNA synthetase alpha chain: Shel_11020; glycyl-tRNA synthetase beta chain: Shel_11030.
- L-Histidine => L-Histidyl-tRNA(His). ATP + L-Histidine + tRNA(His) <=> AMP + Diphosphate + L-Histidyl-tRNA(His) (R03655, EC 6.1.1.21). Catalysed by histidyl-tRNA synthetase: Shel_20680.
- L-Isoleucine => L-Isoleucyl-tRNA(Ile). ATP + L-Isoleucine + tRNA(Ile) <=> AMP + Diphosphate + L-Isoleucyl-tRNA(Ile) (R03656, EC 6.1.1.5). Catalysed by isoleucyl-tRNA synthetase: Shel_10880.
- L-Leucine => L-Leucyl-tRNA. ATP + L-Leucine + tRNA(Leu) <=> AMP + Diphosphate + L-Leucyl-tRNA (R03657, EC 6.1.1.4). Catalysed by leucyl-tRNA synthetase: Shel_06780.
- L-Lysine => L-Lysyl-tRNA. ATP + L-Lysine + tRNA(Lys) <=> AMP + Diphosphate + L-Lysyl-tRNA (R03658, EC 6.1.1.6). Catalysed by lysyl-tRNA synthetase, class II: Shel_19490.
- L-Methionine => L-Methionyl-tRNA. ATP + L-Methionine + tRNA(Met) <=> AMP + Diphosphate + L-Methionyl-tRNA (R03659, EC 6.1.1.10). Catalysed by methionyl-tRNA synthetase: Shel_07450, Shel_22990.
- L-Methionyl-tRNA + 10-Formyltetrahydrofolate <=> Tetrahydrofolate + N-Formylmethionyl-tRNA (R03940, EC 2.1.2.9). Catalysed by methionyl-tRNA formyltransferase: Shel_09900.
- L-Phenylalanine => L-Phenylalanyl-tRNA(Phe). ATP + L-Phenylalanine + tRNA(Phe) <=> AMP + Diphosphate + L-Phenylalanyl-tRNA(Phe) (R03660, EC 6.1.1.20). Catalysed by phenylalanyl-tRNA synthetase alpha chain: Shel_04680; phenylalanyl-tRNA synthetase beta chain: Shel_04690.
- L-Proline => L-Prolyl-tRNA(Pro). ATP + L-Proline + tRNA(Pro) <=> AMP + Diphosphate + L-Prolyl-tRNA(Pro) (R03661, EC 6.1.1.15). Catalysed by prolyl-tRNA synthetase: Shel_23550.
- L-Serine => L-Seryl-tRNA(Ser). ATP + L-Serine + tRNA(Ser) <=> AMP + Diphosphate + L-Seryl-tRNA(Ser) (R03662, EC 6.1.1.11). Catalysed by seryl-tRNA synthetase: Shel_26270.
- L-Threonine => L-Threonyl-tRNA(Thr). ATP + L-Threonine + tRNA(Thr) <=> AMP + Diphosphate + L-Threonyl-tRNA(Thr) (R03663, EC 6.1.1.3). Catalysed by threonyl-tRNA synthetase: Shel_16370.
- L-Tryptophan => L-Tryptophanyl-tRNA(Trp). ATP + L-Tryptophan + tRNA(Trp) <=> AMP + Diphosphate + L-Tryptophanyl-tRNA(Trp) (R03664, EC 6.1.1.2). Catalysed by tryptophanyl-tRNA synthetase: Shel_14880.
- L-Valine => L-Valyl-tRNA(Val). ATP + L-Valine + tRNA(Val) <=> AMP + Diphosphate + L-Valyl-tRNA(Val) (R03665, EC 6.1.1.9). Catalysed by valyl-tRNA synthetase: Shel_11750.
- L-Aspartate => L-Aspartyl-tRNA(Asp). tRNA(Asp) + L-Aspartate + ATP <=> L-Aspartyl-tRNA(Asp) + Diphosphate + AMP (R05577, EC 6.1.1.12). Catalysed by aspartyl-tRNA synthetase: Shel_20670.
- L-Glutamate => L-Glutamyl-tRNA(Glu). tRNA(Glu) + L-Glutamate + ATP <=> L-Glutamyl-tRNA(Glu) + Diphosphate + AMP (R05578, EC 6.1.1.17). Catalysed by glutamyl-tRNA synthetase: Shel_09840, Shel_13470.
- L-Serine => L-Seryl-tRNA(Sec). ATP + L-Serine + tRNA(Sec) <=> AMP + Diphosphate + L-Seryl-tRNA(Sec) (R08218, EC 6.1.1.11). Catalysed by seryl-tRNA synthetase: Shel_26270.
- L-Seryl-tRNA(Sec) => L-Selenocysteinyl-tRNA(Sec). L-Seryl-tRNA(Sec) + Selenophosphoric acid <=> L-Selenocysteinyl-tRNA(Sec) + Orthophosphate (R08219, EC 2.9.1.1). Catalysed by L-seryl-tRNA(Ser) seleniumtransferase: Shel_25310.

[Other genes on the map]
- Shel_07560: tRNA-Ala [K14218]
- Shel_08330: tRNA-Ala [K14218]
- Shel_28340: tRNA-Ala [K14218]
- Shel_00070: tRNA-Arg [K14219]
- Shel_09170: tRNA-Arg [K14219]
- Shel_13110: tRNA-Arg [K14219]
- Shel_27110: tRNA-Arg [K14219]
- Shel_09540: tRNA-Asn [K14220]
- Shel_13730: tRNA-Asp [K14221]
- Shel_14160: tRNA-Asp [K14221]
- Shel_11970: tRNA-Cys [K14222]
- Shel_08970: tRNA-Gln [K14223]
- Shel_26560: tRNA-Gln [K14223]
- Shel_08470: tRNA-Glu [K14224]
- Shel_08980: tRNA-Glu [K14224]
- Shel_11670: tRNA-Glu [K14224]
- Shel_09150: tRNA-Gly [K14225]
- Shel_11950: tRNA-Gly [K14225]
- Shel_11980: tRNA-Gly [K14225]
- Shel_28400: tRNA-Gly [K14225]
- Shel_13120: tRNA-His [K14226]
- Shel_28350: tRNA-Ile [K14227]
- Shel_02220: tRNA-Leu [K14228]
- Shel_10180: tRNA-Leu [K14228]
- Shel_11710: tRNA-Leu [K14228]
- Shel_19630: tRNA-Leu [K14228]
- Shel_26300: tRNA-Leu [K14228]
- Shel_13130: tRNA-Lys [K14229]
- Shel_26570: tRNA-Lys [K14229]
- Shel_08640: tRNA-Met [K14230]
- Shel_09430: tRNA-Met [K14230]
- Shel_26130: tRNA-Met [K14230]
- Shel_27710: tRNA-Phe [K14231]
- Shel_09140: tRNA-Pro [K14232]
- Shel_09740: tRNA-Pro [K14232]
- Shel_19520: tRNA-Pro [K14232]
- Shel_27540: tRNA-Ser [K14233]
- Shel_27960: tRNA-Ser [K14233]
- Shel_27990: tRNA-Ser [K14233]
- Shel_28090: tRNA-Ser [K14233]
- Shel_08630: tRNA-Thr [K14234]
- Shel_15370: tRNA-Thr [K14234]
- Shel_26520: tRNA-Thr [K14234]
- Shel_08670: tRNA-Trp [K14235]
- Shel_08620: tRNA-Tyr [K14236]
- Shel_09530: tRNA-Val [K14237]
- Shel_11940: tRNA-Val [K14237]
- Shel_20650: tRNA-Val [K14237]
